Organism: Rattus norvegicus (translated from human by orthology)

Regulation collected from pathway and interaction resources:
- A0A8I5ZYG7 acts on [this gene product] [Cellinker, EMBRACE, Fantom5, HPRD, Ramilowski2015, SPIKE, iTALK; PMID 16189514, 16713569]
- A0A8I6GAS1 acts on [this gene product] [Cellinker, Fantom5, HPRD, Ramilowski2015, SPIKE, iTALK; PMID 16189514, 16713569]
- A6HH87 activates [this gene product] [CellTalkDB, Fantom5, HPMR, Ramilowski2015, SIGNOR, Wang, connectomeDB2020, iTALK; PMID 14966521, 15694321]
- A6HIY5 acts on [this gene product] [Cellinker, Fantom5, HPRD, Ramilowski2015, SPIKE, iTALK; PMID 16189514, 16713569]
- ENSRNOG00000068861 acts on [this gene product] [Cellinker, Fantom5, HPRD, Ramilowski2015, SPIKE, iTALK; PMID 16189514, 16713569]
- Rtn4 (Reticulon-4) activates [this gene product] [CellTalkDB, EMBRACE, Fantom5, HPMR, Ramilowski2015, SIGNOR, Wang, connectomeDB2020, iTALK; PMID 15694322, 15694321]
- Binding partners, no direction known: A6HIA5 [HINT, HPRD; PMID 14966521, 20659559]; Fbxw7 [HPRD, SPIKE; PMID 16169070]

Target: A6J4R0
Identifier: A6J4R0